Citrate cycle (TCA cycle) - Verrucosispora sp. NA02020
KEGG pathway ver00020
Organism: Verrucosispora sp. NA02020 (Prokaryotes > Bacteria > Actinomycetota > Micromonospora)
The steps and any description are KEGG's general ones. This genome's genes are matched to them by orthology.
Class: Metabolism > Carbohydrate metabolism

The citrate cycle (TCA cycle, Krebs cycle) is an important aerobic pathway for the final steps of the oxidation of carbohydrates and fatty acids. The cycle starts with acetyl-CoA, the activated form of acetate, derived from glycolysis and pyruvate oxidation for carbohydrates and from beta oxidation of fatty acids. The two-carbon acetyl group in acetyl-CoA is transferred to the four-carbon compound of oxaloacetate to form the six-carbon compound of citrate. In a series of reactions two carbons in citrate are oxidized to CO2 and the reaction pathway supplies NADH for use in the oxidative phosphorylation and other metabolic processes. The pathway also supplies important precursor metabolites including 2-oxoglutarate. At the end of the cycle the remaining four-carbon part is transformed back to oxaloacetate. According to the genome sequence data, many organisms seem to lack genes for the full cycle, but contain genes for specific segments.

## Citrate cycle (TCA cycle, Krebs cycle) (module M00009, complete in this genome)
(1) Acetyl-CoA + Oxaloacetate <=> Citrate. Citrate + CoA <=> Acetyl-CoA + H2O + Oxaloacetate (R00351, EC 2.3.3.1). Catalysed by citrate synthase: HUT12_03060, HUT12_20105.
(2) Citrate <=> Isocitrate. Citrate <=> cis-Aconitate + H2O (R01325, EC 4.2.1.3). Catalysed by aconitate hydratase: HUT12_22440. Then: Isocitrate <=> cis-Aconitate + H2O (R01900, EC 4.2.1.3). Catalysed by aconitate hydratase: HUT12_22440. Alternatively: Citrate <=> Isocitrate (R01324, EC 4.2.1.3). Catalysed by aconitate hydratase: HUT12_22440.
(3) Isocitrate => 2-Oxoglutarate. Isocitrate + NADP+ <=> Oxalosuccinate + NADPH + H+ (R01899, EC 1.1.1.42). Catalysed by isocitrate dehydrogenase: HUT12_27740. Then: Oxalosuccinate <=> 2-Oxoglutarate + CO2 (R00268, EC 1.1.1.42). Catalysed by isocitrate dehydrogenase: HUT12_27740. Alternatively: Isocitrate + NADP+ <=> 2-Oxoglutarate + CO2 + NADPH + H+ (R00267, EC 1.1.1.42). Catalysed by isocitrate dehydrogenase: HUT12_27740.
(4) 2-Oxoglutarate + Enzyme N6-(lipoyl)lysine => [Dihydrolipoyllysine-residue succinyltransferase] S-succinyldihydrolipoyllysine. 2-Oxoglutarate + Thiamin diphosphate <=> 3-Carboxy-1-hydroxypropyl-ThPP + CO2 (R00621, EC 1.2.4.2). Catalysed by multifunctional 2-oxoglutarate metabolism enzyme: HUT12_27150. Then: 3-Carboxy-1-hydroxypropyl-ThPP + Enzyme N6-(lipoyl)lysine <=> [Dihydrolipoyllysine-residue succinyltransferase] S-succinyldihydrolipoyllysine + Thiamin diphosphate (R03316, EC 1.2.4.2). Catalysed by multifunctional 2-oxoglutarate metabolism enzyme: HUT12_27150. Alternatively: 2-Oxoglutarate + Enzyme N6-(lipoyl)lysine <=> [Dihydrolipoyllysine-residue succinyltransferase] S-succinyldihydrolipoyllysine + CO2 (R01700, EC 1.2.4.2). Catalysed by multifunctional 2-oxoglutarate metabolism enzyme: HUT12_27150.
(5) [Dihydrolipoyllysine-residue succinyltransferase] S-succinyldihydrolipoyllysine <=> Succinyl-CoA + Enzyme N6-(dihydrolipoyl)lysine. Succinyl-CoA + Enzyme N6-(dihydrolipoyl)lysine <=> CoA + [Dihydrolipoyllysine-residue succinyltransferase] S-succinyldihydrolipoyllysine (R02570, EC 2.3.1.61). Catalysed by multifunctional 2-oxoglutarate metabolism enzyme: HUT12_27150.
(6) Enzyme N6-(dihydrolipoyl)lysine <=> Enzyme N6-(lipoyl)lysine. Enzyme N6-(dihydrolipoyl)lysine + NAD+ <=> Enzyme N6-(lipoyl)lysine + NADH + H+ (R07618, EC 1.8.1.4). Catalysed by dihydrolipoyl dehydrogenase: lpdA (HUT12_24875).
  Alternative to steps 4-5: 2-Oxoglutarate <=> Succinyl-CoA. 2 Reduced ferredoxin + Succinyl-CoA + CO2 + 2 H+ <=> 2 Oxidized ferredoxin + 2-Oxoglutarate + CoA (R01197, EC 1.2.7.11, 1.2.7.3). Catalysed by 2-oxoglutarate/2-oxoacid ferredoxin oxidoreductase subunit alpha: HUT12_03585; 2-oxoglutarate/2-oxoacid ferredoxin oxidoreductase subunit beta: HUT12_03580.
(7) Succinyl-CoA <=> Succinate. ATP + Succinate + CoA <=> ADP + Orthophosphate + Succinyl-CoA (R00405, EC 6.2.1.5). Catalysed by succinyl-CoA synthetase alpha subunit: sucD (HUT12_27820); succinyl-CoA synthetase beta subunit: sucC (HUT12_27825).
(8) Succinate <=> Fumarate. Quinone + Succinate <=> Hydroquinone + Fumarate (R02164, EC 1.3.5.1). Catalysed by succinate dehydrogenase flavoprotein subunit: HUT12_10195, HUT12_27615; succinate dehydrogenase iron-sulfur subunit: HUT12_10190, HUT12_27620; succinate dehydrogenase cytochrome b subunit: HUT12_10200.
(9) Fumarate <=> (S)-Malate. (S)-Malate <=> Fumarate + H2O (R01082, EC 4.2.1.2). Catalysed by fumarate hydratase, class I: HUT12_30095; fumarate hydratase, class II: HUT12_30085.
(10) (S)-Malate <=> Oxaloacetate. (S)-Malate + NAD+ <=> Oxaloacetate + NADH + H+ (R00342, EC 1.1.1.37). Catalysed by malate dehydrogenase: HUT12_27755.

## Pyruvate oxidation, pyruvate => acetyl-CoA (module M00307, complete in this genome)
(1) Pyruvate + Thiamin diphosphate => 2-(alpha-Hydroxyethyl)thiamine diphosphate. Pyruvate + Thiamin diphosphate <=> 2-(alpha-Hydroxyethyl)thiamine diphosphate + CO2 (R00014, EC 1.2.4.1). Catalysed by pyruvate dehydrogenase E1 component: HUT12_07395, HUT12_15010, aceE (HUT12_25390).
(2) 2-(alpha-Hydroxyethyl)thiamine diphosphate + Enzyme N6-(lipoyl)lysine <=> [Dihydrolipoyllysine-residue acetyltransferase] S-acetyldihydrolipoyllysine + Thiamin diphosphate (R03270, EC 1.2.4.1). Catalysed by pyruvate dehydrogenase E1 component: HUT12_07395, HUT12_15010, aceE.
(3) [Dihydrolipoyllysine-residue acetyltransferase] S-acetyldihydrolipoyllysine <=> Acetyl-CoA + Enzyme N6-(dihydrolipoyl)lysine. Acetyl-CoA + Enzyme N6-(dihydrolipoyl)lysine <=> CoA + [Dihydrolipoyllysine-residue acetyltransferase] S-acetyldihydrolipoyllysine (R02569, EC 2.3.1.12). Catalysed by pyruvate dehydrogenase E2 component (dihydrolipoyllysine-residue acetyltransferase): sucB (HUT12_24880).
  Alternative to steps 1-3: Pyruvate => Acetyl-CoA. Pyruvate + CoA + NAD+ <=> Acetyl-CoA + CO2 + NADH + H+ (R00209, EC 1.2.1.104). Catalysed by pyruvate dehydrogenase E1 component: HUT12_07395, HUT12_15010, aceE; dihydrolipoyl dehydrogenase: lpdA; pyruvate dehydrogenase E2 component (dihydrolipoyllysine-residue acetyltransferase): sucB. Alternatively: 2 Reduced ferredoxin + Acetyl-CoA + CO2 + 2 H+ <=> 2 Oxidized ferredoxin + Pyruvate + CoA (R01196, EC 1.2.7.11). Catalysed by 2-oxoglutarate/2-oxoacid ferredoxin oxidoreductase subunit alpha: HUT12_03585; 2-oxoglutarate/2-oxoacid ferredoxin oxidoreductase subunit beta: HUT12_03580.
(4) Enzyme N6-(dihydrolipoyl)lysine <=> Enzyme N6-(lipoyl)lysine. Reaction R07618 (lpdA), as in step 6 of module M00009.

## Further reactions
  Oxaloacetate => Phosphoenolpyruvate. GTP + Oxaloacetate <=> GDP + Phosphoenolpyruvate + CO2 (R00431, EC 4.1.1.32). Catalysed by phosphoenolpyruvate carboxykinase (GTP): HUT12_04460.
  Oxaloacetate => Phosphoenolpyruvate. ITP + Oxaloacetate <=> IDP + Phosphoenolpyruvate + CO2 (R00726, EC 4.1.1.32). Catalysed by phosphoenolpyruvate carboxykinase (GTP): HUT12_04460.

## Compounds on the reference map, across all species
Pyruvate; Acetyl-CoA; 2-Oxoglutarate; Oxaloacetate; Succinate; Thiamin diphosphate; Phosphoenolpyruvate; Succinyl-CoA; Fumarate; (S)-Malate; Citrate; Isocitrate; cis-Aconitate; 2-(alpha-Hydroxyethyl)thiamine diphosphate; Oxalosuccinate; 3-Carboxy-1-hydroxypropyl-ThPP; Enzyme N6-(lipoyl)lysine; Enzyme N6-(dihydrolipoyl)lysine; [Dihydrolipoyllysine-residue succinyltransferase] S-succinyldihydrolipoyllysine; [Dihydrolipoyllysine-residue acetyltransferase] S-acetyldihydrolipoyllysine

## Modules complete in this genome
  Citrate cycle, first carbon oxidation, oxaloacetate => 2-oxoglutarate (M00010)
  Citrate cycle, second carbon oxidation, 2-oxoglutarate => oxaloacetate (M00011)
  Gluconeogenesis, oxaloacetate => fructose-6P (M00003)
  Citrate cycle (TCA cycle, Krebs cycle) (M00009)
  Pyruvate oxidation, pyruvate => acetyl-CoA (M00307)

## Related pathways
  Glycolysis / Gluconeogenesis; Ascorbate and aldarate metabolism; Fatty acid biosynthesis; Fatty acid degradation; Oxidative phosphorylation; Arginine biosynthesis; Alanine, aspartate and glutamate metabolism; Valine, leucine and isoleucine degradation; Tyrosine metabolism; D-Amino acid metabolism; Glyoxylate and dicarboxylate metabolism
